A KEGG organism pathway
Organism: Enterobacter sp. FY-07 (Prokaryotes > Bacteria > Enterobacteria > Enterobacter)
Projected from a reference pathway through KEGG orthologs, so not all of it need apply to this organism.

Reactions:
Daidzin => Daidzein. Daidzin + H2O <=> Daidzein + beta-D-Glucose (R13051, EC 3.2.1.21). Catalysed by beta-glucosidase: AKI40_1687.
Genistin => Genistein. Genistin + H2O <=> Genistein + beta-D-Glucose (R13052, EC 3.2.1.21). Catalysed by beta-glucosidase: AKI40_1687.
Isoquercitrin => Quercetin. Isoquercitrin + H2O <=> Quercetin + beta-D-Glucose (R13065, EC 3.2.1.21). Catalysed by beta-glucosidase: AKI40_1687.
Naringenin 7-O-beta-D-glucoside => Naringenin. Naringenin 7-O-beta-D-glucoside + H2O <=> Naringenin + beta-D-Glucose (R13081, EC 3.2.1.21). Catalysed by beta-glucosidase: AKI40_1687.

Compounds on the reference map, across all species:
Oxaloacetate; Quercetin; Naringenin; 4-Hydroxyphenylacetate; Phloretin; Dihydrokaempferol; 3,4-Dihydroxyphenylacetate; Apigenin; Luteolin; Taxifolin; Phloretate; Phloroglucinol; Isoquercitrin; Rutin; Eriodictyol; Kaempferol; Genistein; Naringenin 7-O-beta-D-glucoside; Genistin; Naringin; Daidzein; Daidzin; 3,4-Dihydroxyphenylpropanoate; Puerarin; 4-Hydroxycinnamoylmethane; Equol; Dihydrogenistein; Alphitonin; Maesopsin; (R)-Dihydrodaidzein; (S)-Dihydrodaidzein; (3S,4R)-Tetrahydrodaidzein; O-Desmethylangolensin; 6'-Hydroxy-O-desmethylangolensin; 3-Hydroxyphloretin; 5,7,8-Trihydroxy-2-(4-hydroxyphenyl)-2,3-dihydro-4H-chromen-4-one; (2E,4E)-2,4-Dihydroxy-4-[6-(4-hydroxyphenyl)-2,4-dioxodihydro-2H-pyran-3(4H)-ylidene]but-2-enoate; 5-(4-Hydroxyphenyl)-3-oxovalero-delta-lactone; 5-Hydroxy-5-(4-hydroxyphenyl)-3-oxopentanoate; 4-Hydroxy-4-(4-hydroxyphenyl)-butan-2-one

This pathway is Degradation of flavonoids - Enterobacter sp. FY-07.
KEGG pathway enf00946
Class: Metabolism > Biosynthesis of other secondary metabolites

Flavonoids are polyphenolic compounds with the C6-C3-C6 skeleton structure. Natural flavonoids, including their O-glycoside and C-glycoside forms, are synthesized as plant secondary metabolites and thus ubiquitously found in foods of plant origin. Because of the potential health benefits of dietary flavonoids, there has been much interest in characterizing the involvement of gut microbiome and identifying key metabolites and their interactions. For example, equol metabolized from soy products is known to have estrogenic activity.

Related pathways:
Citrate cycle (TCA cycle)
